Pathway: Nitrogen metabolism - Streptococcus salivarius CCHSS3
KEGG pathway ssr00910
Organism: Streptococcus salivarius CCHSS3 (Prokaryotes > Bacteria > Bacilli > Streptococcus)
The steps and any description are KEGG's general ones. This genome's genes are matched to them by orthology.
Class: Metabolism > Energy metabolism

The biological process of the nitrogen cycle is a complex interplay among different microorganisms catalyzing different reactions, where nitrogen is found in various oxidation states ranging from +5 in nitrate to -3 in ammonia. The core nitrogen cycle involves four reduction pathways and two oxidation pathways. Nitrogen fixation is the process of reducing atmospheric molecular nitrogen to ammonia, a biologically useful reduced form incorporated into amino acids and other vital compounds. The ability of fixing atmospheric nitrogen by the nitrogenase enzyme complex is present in restricted prokaryotes (diazotrophs). The other reduction pathways are assimilatory nitrate reduction and dissimilatory nitrate reduction both for conversion to ammonia, and denitrification. Denitrification is a respiration in which nitrate or nitrite is reduced as a terminal electron acceptor under low oxygen or anoxic conditions, producing gaseous nitrogen compounds (N2, NO and N2O) to the atmosphere. The two oxidation pathways are nitrification and anaerobic ammonium oxidation (anammox). Nitrification is the oxidation of ammonia (NH3) with oxygen into nitrite followed by the oxidation of nitrite into nitrate. The first step is performed by ammonia-oxidizing microorganisms (e.g., Nitrosomonas and Nitrosococcus) and the second step by nitrite-oxidizing microorganisms (e.g., Nitrobacter). Anammox is a biochemical process of oxidizing ammonium (NH4+) into dinitrogen gas (N2) using nitrite as an electron acceptor. It occurs in the anammoxosome, a membrane bound compartment inside the cytoplasm, of anammox bacteria (e.g., Planctomycetes).

Reactions:
Ammonia => L-Glutamine. ATP + L-Glutamate + Ammonia <=> ADP + Orthophosphate + L-Glutamine (R00253, EC 6.3.1.2). Catalysed by glutamine synthetase: glnA (SALIVB_1911).
L-Glutamate <=> Ammonia. L-Glutamate + NADP+ + H2O <=> 2-Oxoglutarate + Ammonia + NADPH + H+ (R00248, EC 1.4.1.4). Catalysed by glutamate dehydrogenase (NADP+): gdh (SALIVB_0424).
CO2 => HCO3-. HCO3- + H+ <=> CO2 + H2O (R10092, EC 4.2.1.1). Catalysed by carbonic anhydrase: SALIVB_1960; carbonic anhydrase: cah (SALIVB_1778).
